One subsystem of 131111.13 (emmamglass/PATHGENN), a genome-scale metabolic model of Schaalia turicensis: 21 reactions and 23 genes.
The model file names no subsystems; reactions are grouped by the subsystem or pathway that their identifiers have in BiGG, VMH, KEGG or MetaCyc, so a group may be only a fragment of its pathway.
The model names genes by KEGG entries, such as soo:FBF35_03760. These are probably homologs, not this organism's own genes.

1. L-Cystine L-Cysteine-Lyase (Deaminating), EC 4.4.1.1, 4.4.1.8
   L-Cystine + H2O <=> Thiocysteine + NH3 + Pyruvate  (cytosol)
   Genes: soo:FBF35_03760 or amy:ADJ76_07930

2. 3-Mercaptopyruvate:cyanide sulfurtransferase, EC 2.8.1.2
   Sulfite + Mercaptopyruvate <=> Pyruvate + H2S2O3  (cytosol)
   Genes: fbt:D770_25965

3. Beta-cystathionase, EC 4.4.1.8
   (2R)-2-azaniumyl-4-{[(2R)-2-azaniumyl-2-carboxylatoethyl]sulfanyl}butanoate + H2O => Homocysteine + NH3 + Pyruvate  (cytosol)
   Genes: soo:FBF35_03760 or amy:ADJ76_07930

4. 5-Methyltetrahydropteroyltriglutamate---Homocysteine S-Methyltransferase, EC 2.1.1.14
   5-Methyltetrahydropteroyltri-L-glutamate + Homocysteine => L-Methionine + Tetrahydropteroyltri-L-glutamate  (cytosol)
   Genes: soo:FBF35_03670 or gry:D7I44_01340

5. Methionine Adenosyltransferase, EC 2.5.1.6
   H2O + ATP + L-Methionine => Phosphate + PPi + S-Adenosyl-L-methionine + H+  (cytosol)
   Genes: soo:FBF35_05280 or cax:CATYP_09685

6. DNA (cytosine-5-)-methyltransferase, EC 2.1.1.37
   DNA cytosine + S-Adenosyl-L-methionine <=> DNA 5-methylcytosine + S-Adenosyl-homocysteine + H+  (cytosol)
   Genes: echg:FY206_05140 or djj:COP05_01960 or ehl:EHLA_1533 or mbh:MMB_0688 or ral:Rumal_2514

7. ADENOSYLHOMOCYSTEINASE-RXN, EC 3.3.1.1
   H2O + S-Adenosyl-homocysteine <=> Homocysteine + Adenosine  (cytosol)
   Genes: soo:FBF35_00355

8. S-Adenosyl-L-homocysteine homocysteinylribohydrolase, EC 3.2.2.9
   H2O + S-Adenosyl-homocysteine <=> S-Ribosylhomocysteine + Adenine  (cytosol)
   Genes: soo:FBF35_00790 or flh:EJ997_09360

9. 5'-methylthioadenosine nucleosidase, EC 3.2.2.16, 3.2.2.9
   H2O + 5-Methylthioadenosine <=> 5-Methylthio-D-ribose + Adenine  (cytosol)
   Genes: soo:FBF35_00790 or flh:EJ997_09360

10. S-(5-deoxy-D-ribos-5-yl)-L-homocysteine homocysteine-lyase[(4S)-4,5-dihydroxypentan-2,3-dione-forming], EC 4.4.1.21
   S-Ribosylhomocysteine => N-(3-Oxododecanoyl)homoserine lactone + Homocysteine  (cytosol)
   Genes: amy:ADJ76_04680

11. Serine Acetyltransferase, EC 2.3.1.30
   Acetyl-CoA + L-Serine <=> O-Acetyl-L-serine + CoA  (cytosol)
   Genes: amy:ADJ76_04020

12. Cysteine Synthase, EC 2.5.1.47, 2.5.1.65
   H2S + O-Acetyl-L-serine => Acetate + L-Cysteine  (cytosol)
   Genes: soo:FBF35_04350

13. L-Cysteine Hydrogen-Sulfide-Lyase (Deaminating; Pyruvate-Forming), EC 4.1.99.1, 4.4.1.1, 4.4.1.28
   L-Cysteine + H2O => H2S + NH3 + Pyruvate + H+  (cytosol)
   Genes: soo:FBF35_03760 or amy:ADJ76_07930

14. CGT, EC 2.6.1.1, 2.6.1.3
   Mercaptopyruvate + L-Glutamate <=> 2-Oxoglutarate + L-Cysteine  (cytosol)
   Genes: soo:FBF35_02155

15. L-Cysteate:2-oxoglutarate aminotransferase, EC 2.6.1.1
   L-Cysteate + 2-Oxoglutarate <=> 3-Sulfopyruvate + L-Glutamate  (cytosol)
   Genes: soo:FBF35_02155

16. 3-Sulfino-L-Alanine:2-Oxoglutarate Aminotransferase, EC 2.6.1.1
   3-Sulfinoalanine + 2-Oxoglutarate <=> 3-Sulfinopyruvate + L-Glutamate  (cytosol)
   Genes: soo:FBF35_02155

17. (R)-2-hydroxyacid:NAD+ oxidoreductase, EC 1.1.1.272, 1.1.1.337
   (2R)-3-Sulfolactate + NAD <=> NADH + H+ + 3-Sulfopyruvate  (cytosol)
   Genes: soo:FBF35_08265

18. 3-Mercaptolactate:NAD+ oxidoreductase, EC 1.1.1.27
   3-Mercaptolactate + NAD <=> NADH + H+ + Mercaptopyruvate  (cytosol)
   Genes: soo:FBF35_06645

19. L-Serine hydro-lyase (deaminating), EC 4.3.1.17
   L-Serine <=> Dehydroalanine + H2O  (cytosol)
   Genes: soo:FBF35_00765

20. Putrescine Aminopropyltransferase, EC 2.5.1.16
   S-Adenosylmethioninamine + Putrescine <=> 5-Methylthioadenosine + Spermidine + H+  (cytosol)
   Genes: pig:EGT29_20385

21. S-Adenosylmethioninamine:Spermidine 3-Aminopropyltransferase, EC 2.5.1.16, 2.5.1.22
   Spermine + H+ + 5-Methylthioadenosine <=> Spermidine + S-Adenosylmethioninamine  (cytosol)
   Genes: pig:EGT29_20385

Genes: soo:FBF35_03760, amy:ADJ76_07930, soo:FBF35_02155, amy:ADJ76_04680, soo:FBF35_03670, gry:D7I44_01340, soo:FBF35_05280, cax:CATYP_09685, amy:ADJ76_04020, pig:EGT29_20385, soo:FBF35_06645, soo:FBF35_04350, soo:FBF35_08265, fbt:D770_25965, soo:FBF35_00355, soo:FBF35_00765, echg:FY206_05140, djj:COP05_01960, ehl:EHLA_1533, mbh:MMB_0688, ral:Rumal_2514, soo:FBF35_00790, flh:EJ997_09360

Subsystem: Cysteine and methionine metabolism